Glycogen biosynthesis in Flavobacterium araucananum

Class: Glycan biosynthesis. Proteins placed by automatic annotation (unreviewed entries).

Member: starch synthase (EC 2.4.1.21). Genes: glgA (B0A64_18085, A0A227P0W2)
  [(1->4)-alpha-D-glucosyl](n) + ADP-alpha-D-glucose = [(1->4)-alpha-D-glucosyl](n+1) + ADP + H(+) [RHEA:18189]
Other members. Genes: glgB (B0A64_18095, A0A227NYP9)
